L-arginine biosynthesis in Podilymbus podiceps

Class: Amino-acid biosynthesis. Proteins placed by automatic annotation (unreviewed entries).

Sub-pathway: L-arginine from L-ornithine and carbamoyl phosphate
Step 2 of 3: argininosuccinate synthase (EC 6.3.4.5). Genes: Ass1 (PODPOD_R09021, A0A7L0SLC0)
  L-citrulline + L-aspartate + ATP = 2-(N(omega)-L-arginino)succinate + AMP + diphosphate + H(+) [RHEA:10932]
